Organism: Zasmidium cellare ATCC 36951. Proteins placed by automatic annotation (unreviewed entries).

Sub-pathway: AMP from adenine
Step 1 of 1: adenine phosphoribosyltransferase (EC 2.4.2.7). Genes: M409DRAFT_32761 (A0A6A6CQM3)
  AMP + diphosphate = 5-phospho-alpha-D-ribose 1-diphosphate + adenine [RHEA:16609]

Sub-pathway: AMP from adenosine
Step 1 of 1: adenosine kinase (EC 2.7.1.20). Genes: M409DRAFT_24572 (A0A6A6CG95)
  adenosine + ATP = AMP + ADP + H(+) [RHEA:20824]

Pathway: AMP biosynthesis via salvage pathway (purine metabolism) in Zasmidium cellare ATCC 36951.
